Organism: Finegoldia magna ATCC 29328, genome GCF_000010185.1 (Tissierellia); 2 of 8 orthologous groups of one pathway present.

- UbiE, Ubiquinone/menaquinone biosynthesis C-methylase UbiE/MenG (COG2226): FMG_RS00770 (WP_012290209.1, 354 aa), FMG_RS04330 (WP_012290638.1, 243 aa), FMG_RS04915 (WP_002840481.1, 252 aa), FMG_RS07280 (WP_012291043.1, 202 aa), FMG_RS08525 (WP_002840777.1, 196 aa)
- BirA2, Biotin-protein ligase (COG0340; EC 6.3.4.15): FMG_RS00260 (WP_012290136.1, 242 aa)
Not found in this genome: CypX (COG2124), BioW (COG1424), BioF (COG0156), BioA (COG0161), BioD (COG0132), BioB (COG0502)

Pathway or system: Biotin biosynthesis.
